# Biosynthesis of various plant secondary metabolites - Methanothrix soehngenii
KEGG pathway mcj00999
Organism: Methanothrix soehngenii (Prokaryotes > Archaea > Methanobacteriota > Methanothrix)
Derived from the reference map by orthology, which does not show that the pathway is active here.
Class: Metabolism > Biosynthesis of other secondary metabolites

[Reactions]
- L-Methionine => S-Adenosyl-L-methionine. Orthophosphate + Diphosphate + S-Adenosyl-L-methionine <=> ATP + L-Methionine + H2O (R00177, EC 2.5.1.6). Catalysed by S-adenosylmethionine synthetase: mat (MCON_2824).
- 3-Dehydroshikimate => 3,5-Dehydroshikimate. 3-Dehydroshikimate + NADP+ <=> 3,5-Dehydroshikimate + NADPH + H+ (R12885, EC 1.1.1.25). Catalysed by shikimate dehydrogenase: aroE (MCON_3308).
